A KEGG organism pathway
Organism: Bidens hawaiensis (Eukaryotes > Plants > Eudicots > Daisy family)
The steps and any description are KEGG's general ones. This genome's genes are matched to them by orthology.
Only part of this genome's gene assignments is listed here.

Genes:
- 143554336: DNA-directed RNA polymerase II subunit RPB1 [K03006; EC 2.7.7.6]
- 143537832: DNA-directed RNA polymerase II subunit RPB2-like [K03010; EC 2.7.7.6]
- 143556236: DNA-directed RNA polymerase II subunit RPB3 [K03011]
- 143616421: uncharacterized protein LOC143616421 [K03027]
- 143611828: DNA-directed RNA polymerase subunit alpha [K03040; EC 2.7.7.6]

This pathway is RNA polymerase - Bidens hawaiensis.
KEGG pathway bhw03020
Class: Genetic Information Processing > Transcription
